Pathway: Exopolysaccharide biosynthesis - Exiguobacterium acetylicum
KEGG pathway eace00543
Organism: Exiguobacterium acetylicum (Prokaryotes > Bacteria > Bacilli > Exiguobacterium)
Projected from a reference pathway through KEGG orthologs, so not all of it need apply to this organism.
Class: Metabolism > Glycan biosynthesis and metabolism

Genes
* KKI46_13520: undecaprenyl/decaprenyl-phosphate alpha-N-acetylglucosaminyl 1-phosphate transferase [K02851; EC 2.7.8.33, 2.7.8.35]
* KKI46_04450: MBOAT family protein [K19294]
* cysE (KKI46_00565): serine O-acetyltransferase [K00640; EC 2.3.1.30]
